LOC107759670 targets (part 1 of 2)
Nicotiana tabacum, PlantRegMap

Genes with the motif in their promoter (2302):
cox3, LOC107758923, LOC107758942, LOC107758962, LOC107759143, LOC107759188, LOC107759241, LOC107759245, LOC107759246, LOC107759277, LOC107759307, LOC107759359, LOC107759368, LOC107759391, LOC107759411, LOC107759415, LOC107759441, LOC107759482, LOC107759504, LOC107759531, LOC107759541, LOC107759586, LOC107759772, LOC107759779, LOC107759873,
LOC107760010, LOC107760084, LOC107760190, LOC107760214, LOC107760373, LOC107760392, LOC107760402, LOC107760404, LOC107760428, LOC107760441, LOC107760466, LOC107760592, LOC107760597, LOC107760683, LOC107760725, LOC107760737, LOC107760782, LOC107760847, LOC107760866, LOC107760922, LOC107760942, LOC107761054, LOC107761117, LOC107761124, LOC107761138,
LOC107761139, LOC107761156, LOC107761211, LOC107761240, LOC107761253, LOC107761258, LOC107761326, LOC107761354, LOC107761368, LOC107761389, LOC107761390, LOC107761413, LOC107761503, LOC107761511, LOC107761514, LOC107761524, LOC107761569, LOC107761601, LOC107761616, LOC107761714, LOC107761721, LOC107761782, LOC107761800, LOC107761839, LOC107761847,
LOC107761869, LOC107761882, LOC107761885, LOC107761899, LOC107761925, LOC107761959, LOC107761966, LOC107761991, LOC107762001, LOC107762043, LOC107762044, LOC107762048, LOC107762067, LOC107762078, LOC107762128, LOC107762164, LOC107762220, LOC107762246, LOC107762272, LOC107762308, LOC107762411, LOC107762412, LOC107762595, LOC107762642, LOC107762701,
LOC107762763, LOC107762769, LOC107762803, LOC107762854, LOC107762863, LOC107762875, LOC107762876, LOC107762901, LOC107762988, LOC107763011, LOC107763034, LOC107763049, LOC107763176, LOC107763187, LOC107763333, LOC107763337, LOC107763347, LOC107763365, LOC107763420, LOC107763487, LOC107763498, LOC107763502, LOC107763518, LOC107763527, LOC107763594,
LOC107763597, LOC107763604, LOC107763690, LOC107763786, LOC107763921, LOC107763928, LOC107763957, LOC107763997, LOC107764022, LOC107764075, LOC107764083, LOC107764097, LOC107764124, LOC107764258, LOC107764274, LOC107764344, LOC107764358, LOC107764365, LOC107764384, LOC107764442, LOC107764462, LOC107764469, LOC107764502, LOC107764510, LOC107764546,
LOC107764661, LOC107764749, LOC107764768, LOC107764776, LOC107764846, LOC107764891, LOC107764901, LOC107764941, LOC107764965, LOC107764970, LOC107765023, LOC107765064, LOC107765075, LOC107765084, LOC107765117, LOC107765167, LOC107765198, LOC107765202, LOC107765206, LOC107765290, LOC107765299, LOC107765358, LOC107765365, LOC107765399, LOC107765408,
LOC107765437, LOC107765476, LOC107765520, LOC107765587, LOC107765590, LOC107765624, LOC107765631, LOC107765648, LOC107765675, LOC107765696, LOC107765723, LOC107765795, LOC107765799, LOC107765917, LOC107765939, LOC107765941, LOC107765959, LOC107766006, LOC107766021, LOC107766041, LOC107766053, LOC107766082, LOC107766087, LOC107766165, LOC107766172,
LOC107766235, LOC107766318, LOC107766369, LOC107766439, LOC107766450, LOC107766453, LOC107766459, LOC107766468, LOC107766506, LOC107766545, LOC107766567, LOC107766605, LOC107766663, LOC107766670, LOC107766686, LOC107766688, LOC107766712, LOC107766751, LOC107766763, LOC107766801, LOC107766819, LOC107766869, LOC107766939, LOC107766943, LOC107766947,
LOC107766994, LOC107767003, LOC107767023, LOC107767064, LOC107767075, LOC107767117, LOC107767146, LOC107767159, LOC107767209, LOC107767222, LOC107767258, LOC107767264, LOC107767289, LOC107767316, LOC107767333, LOC107767338, LOC107767350, LOC107767357, LOC107767359, LOC107767368, LOC107767526, LOC107767540, LOC107767564, LOC107767581, LOC107767589,
LOC107767590, LOC107767618, LOC107767729, LOC107767754, LOC107767774, LOC107767788, LOC107767846, LOC107767855, LOC107767887, LOC107767958, LOC107767964, LOC107767973, LOC107767998, LOC107768035, LOC107768051, LOC107768078, LOC107768152, LOC107768182, LOC107768188, LOC107768215, LOC107768223, LOC107768251, LOC107768253, LOC107768264, LOC107768296,
LOC107768312, LOC107768398, LOC107768404, LOC107768436, LOC107768482, LOC107768511, LOC107768528, LOC107768546, LOC107768700, LOC107768718, LOC107768724, LOC107768737, LOC107768778, LOC107768826, LOC107768946, LOC107768973, LOC107768988, LOC107769011, LOC107769013, LOC107769016, LOC107769048, LOC107769066, LOC107769103, LOC107769145, LOC107769147,
LOC107769187, LOC107769190, LOC107769224, LOC107769234, LOC107769325, LOC107769355, LOC107769488, LOC107769508, LOC107769518, LOC107769628, LOC107769654, LOC107769721, LOC107769783, LOC107769833, LOC107769890, LOC107769920, LOC107769932, LOC107769945, LOC107769946, LOC107769967, LOC107769998, LOC107769999, LOC107770037, LOC107770057, LOC107770117,
LOC107770167, LOC107770182, LOC107770187, LOC107770190, LOC107770203, LOC107770248, LOC107770310, LOC107770314, LOC107770344, LOC107770378, LOC107770393, LOC107770417, LOC107770444, LOC107770449, LOC107770455, LOC107770481, LOC107770525, LOC107770548, LOC107770590, LOC107770610, LOC107770614, LOC107770713, LOC107770720, LOC107770738, LOC107770765,
LOC107770809, LOC107770830, LOC107770842, LOC107770870, LOC107770882, LOC107770885, LOC107770913, LOC107770966, LOC107771024, LOC107771041, LOC107771059, LOC107771065, LOC107771071, LOC107771125, LOC107771128, LOC107771158, LOC107771188, LOC107771194, LOC107771232, LOC107771243, LOC107771324, LOC107771355, LOC107771391, LOC107771425, LOC107771450,
LOC107771457, LOC107771462, LOC107771550, LOC107771628, LOC107771637, LOC107771641, LOC107771642, LOC107771721, LOC107771723, LOC107771760, LOC107771772, LOC107771797, LOC107771898, LOC107771905, LOC107771912, LOC107771936, LOC107771972, LOC107772003, LOC107772005, LOC107772012, LOC107772051, LOC107772145, LOC107772164, LOC107772169, LOC107772193,
LOC107772214, LOC107772251, LOC107772287, LOC107772292, LOC107772293, LOC107772321, LOC107772326, LOC107772401, LOC107772407, LOC107772410, LOC107772473, LOC107772531, LOC107772584, LOC107772586, LOC107772627, LOC107772660, LOC107772727, LOC107772732, LOC107772858, LOC107772918, LOC107772921, LOC107772939, LOC107772967, LOC107773037, LOC107773090,
LOC107773154, LOC107773159, LOC107773204, LOC107773210, LOC107773234, LOC107773262, LOC107773293, LOC107773334, LOC107773388, LOC107773440, LOC107773482, LOC107773589, LOC107773691, LOC107773739, LOC107773762, LOC107773789, LOC107773854, LOC107773876, LOC107773906, LOC107773909, LOC107773912, LOC107773945, LOC107773966, LOC107773980, LOC107774046,
LOC107774054, LOC107774075, LOC107774086, LOC107774111, LOC107774216, LOC107774257, LOC107774272, LOC107774284, LOC107774293, LOC107774303, LOC107774341, LOC107774361, LOC107774378, LOC107774389, LOC107774398, LOC107774404, LOC107774586, LOC107774652, LOC107774720, LOC107774768, LOC107774787, LOC107774794, LOC107774801, LOC107774840, LOC107774890,
LOC107774909, LOC107774992, LOC107775002, LOC107775006, LOC107775020, LOC107775053, LOC107775098, LOC107775135, LOC107775173, LOC107775201, LOC107775222, LOC107775246, LOC107775293, LOC107775302, LOC107775346, LOC107775348, LOC107775369, LOC107775376, LOC107775379, LOC107775444, LOC107775543, LOC107775549, LOC107775556, LOC107775564, LOC107775590,
LOC107775644, LOC107775645, LOC107775659, LOC107775678, LOC107775705, LOC107775844, LOC107775850, LOC107775861, LOC107775921, LOC107775952, LOC107776010, LOC107776020, LOC107776021, LOC107776039, LOC107776063, LOC107776107, LOC107776159, LOC107776228, LOC107776300, LOC107776311, LOC107776326, LOC107776343, LOC107776361, LOC107776392, LOC107776447,
LOC107776475, LOC107776491, LOC107776493, LOC107776624, LOC107776628, LOC107776671, LOC107776675, LOC107776733, LOC107776761, LOC107776764, LOC107776778, LOC107776780, LOC107776830, LOC107776833, LOC107776851, LOC107776852, LOC107776882, LOC107776885, LOC107776898, LOC107776960, LOC107776983, LOC107777004, LOC107777017, LOC107777042, LOC107777103,
LOC107777158, LOC107777187, LOC107777204, LOC107777231, LOC107777420, LOC107777421, LOC107777425, LOC107777472, LOC107777478, LOC107777499, LOC107777544, LOC107777553, LOC107777564, LOC107777591, LOC107777620, LOC107777694, LOC107777696, LOC107777743, LOC107777759, LOC107777795, LOC107777803, LOC107777821, LOC107777843, LOC107777980, LOC107778067,
LOC107778116, LOC107778120, LOC107778150, LOC107778154, LOC107778171, LOC107778172, LOC107778264, LOC107778306, LOC107778329, LOC107778398, LOC107778399, LOC107778441, LOC107778461, LOC107778464, LOC107778506, LOC107778562, LOC107778578, LOC107778585, LOC107778594, LOC107778604, LOC107778681, LOC107778693, LOC107778731, LOC107778733, LOC107778741,
LOC107778750, LOC107778883, LOC107778893, LOC107778901, LOC107778992, LOC107778993, LOC107779011, LOC107779013, LOC107779026, LOC107779027, LOC107779080, LOC107779089, LOC107779104, LOC107779131, LOC107779146, LOC107779243, LOC107779368, LOC107779447, LOC107779461, LOC107779480, LOC107779536, LOC107779538, LOC107779542, LOC107779543, LOC107779616,
LOC107779621, LOC107779636, LOC107779664, LOC107779734, LOC107779820, LOC107779840, LOC107779843, LOC107779852, LOC107779864, LOC107779866, LOC107779884, LOC107779902, LOC107779915, LOC107779919, LOC107779935, LOC107779975, LOC107780058, LOC107780089, LOC107780111, LOC107780157, LOC107780215, LOC107780349, LOC107780355, LOC107780371, LOC107780374,
LOC107780393, LOC107780397, LOC107780509, LOC107780538, LOC107780562, LOC107780603, LOC107780639, LOC107780646, LOC107780667, LOC107780682, LOC107780698, LOC107780808, LOC107780850, LOC107780869, LOC107780889, LOC107780912, LOC107780927, LOC107780933, LOC107780939, LOC107780982, LOC107780997, LOC107781049, LOC107781051, LOC107781076, LOC107781080,
LOC107781086, LOC107781116, LOC107781218, LOC107781221, LOC107781274, LOC107781280, LOC107781290, LOC107781324, LOC107781382, LOC107781408, LOC107781467, LOC107781553, LOC107781560, LOC107781572, LOC107781573, LOC107781584, LOC107781631, LOC107781687, LOC107781688, LOC107781689, LOC107781722, LOC107781761, LOC107781778, LOC107781800, LOC107781813,
LOC107781822, LOC107781833, LOC107781852, LOC107781942, LOC107781953, LOC107781998, LOC107782013, LOC107782020, LOC107782036, LOC107782039, LOC107782040, LOC107782062, LOC107782075, LOC107782140, LOC107782171, LOC107782235, LOC107782238, LOC107782265, LOC107782283, LOC107782332, LOC107782340, LOC107782385, LOC107782406, LOC107782457, LOC107782463,
LOC107782520, LOC107782554, LOC107782638, LOC107782649, LOC107782681, LOC107782709, LOC107782725, LOC107782763, LOC107782764, LOC107782776, LOC107782797, LOC107782832, LOC107782869, LOC107782933, LOC107783040, LOC107783070, LOC107783086, LOC107783179, LOC107783185, LOC107783257, LOC107783293, LOC107783309, LOC107783325, LOC107783365, LOC107783371,
LOC107783407, LOC107783421, LOC107783469, LOC107783486, LOC107783491, LOC107783525, LOC107783539, LOC107783543, LOC107783558, LOC107783581, LOC107783596, LOC107783664, LOC107783790, LOC107783808, LOC107783843, LOC107783851, LOC107783887, LOC107783915, LOC107783943, LOC107783966, LOC107784000, LOC107784002, LOC107784047, LOC107784076, LOC107784087,
LOC107784127, LOC107784147, LOC107784154, LOC107784197, LOC107784250, LOC107784267, LOC107784332, LOC107784404, LOC107784409, LOC107784440, LOC107784466, LOC107784546, LOC107784585, LOC107784665, LOC107784676, LOC107784687, LOC107784707, LOC107784774, LOC107784809, LOC107784852, LOC107784884, LOC107784904, LOC107784941, LOC107784988, LOC107785052,
LOC107785112, LOC107785117, LOC107785177, LOC107785218, LOC107785251, LOC107785303, LOC107785315, LOC107785352, LOC107785412, LOC107785443, LOC107785463, LOC107785479, LOC107785540, LOC107785580, LOC107785589, LOC107785687, LOC107785711, LOC107785756, LOC107785771, LOC107785798, LOC107785831, LOC107785845, LOC107785897, LOC107785940, LOC107785943,
LOC107785955, LOC107785989, LOC107785996, LOC107786029, LOC107786161, LOC107786163, LOC107786178, LOC107786245, LOC107786258, LOC107786279, LOC107786282, LOC107786325, LOC107786327, LOC107786378, LOC107786380, LOC107786381, LOC107786495, LOC107786503, LOC107786566, LOC107786584, LOC107786634, LOC107786637, LOC107786734, LOC107786769, LOC107786775,
LOC107786828, LOC107786844, LOC107786858, LOC107786867, LOC107786935, LOC107786943, LOC107786949, LOC107786984, LOC107787009, LOC107787012, LOC107787046, LOC107787063, LOC107787093, LOC107787132, LOC107787133, LOC107787299, LOC107787329, LOC107787352, LOC107787371, LOC107787412, LOC107787420, LOC107787482, LOC107787483, LOC107787530, LOC107787556,
LOC107787617, LOC107787717, LOC107787815, LOC107787842, LOC107787903, LOC107787957, LOC107787994, LOC107788004, LOC107788042, LOC107788072, LOC107788109, LOC107788114, LOC107788139, LOC107788196, LOC107788325, LOC107788352, LOC107788411, LOC107788493, LOC107788501, LOC107788520, LOC107788559, LOC107788566, LOC107788579, LOC107788580, LOC107788594,
LOC107788629, LOC107788660, LOC107788662, LOC107788710, LOC107788713, LOC107788753, LOC107788776, LOC107788803, LOC107788817, LOC107788838, LOC107788844, LOC107788850, LOC107788914, LOC107789026, LOC107789042, LOC107789149, LOC107789175, LOC107789231, LOC107789291, LOC107789300, LOC107789324, LOC107789371, LOC107789430, LOC107789457, LOC107789466,
LOC107789512, LOC107789514, LOC107789624, LOC107789691, LOC107789700, LOC107789717, LOC107789796, LOC107789800, LOC107789805, LOC107789816, LOC107789888, LOC107789922, LOC107789959, LOC107789962, LOC107789992, LOC107789999, LOC107790001, LOC107790002, LOC107790028, LOC107790030, LOC107790045, LOC107790074, LOC107790103, LOC107790193, LOC107790208,
LOC107790218, LOC107790236, LOC107790360, LOC107790427, LOC107790458, LOC107790524, LOC107790573, LOC107790579, LOC107790602, LOC107790612, LOC107790693, LOC107790720, LOC107790727, LOC107790755, LOC107790802, LOC107790872, LOC107790937, LOC107790955, LOC107790968, LOC107791003, LOC107791012, LOC107791040, LOC107791081, LOC107791112, LOC107791141,
LOC107791309, LOC107791377, LOC107791448, LOC107791457, LOC107791489, LOC107791503, LOC107791536, LOC107791551, LOC107791559, LOC107791569, LOC107791656, LOC107791658, LOC107791662, LOC107791672, LOC107791710, LOC107791712, LOC107791770, LOC107791774, LOC107791792, LOC107791842, LOC107791852, LOC107791896, LOC107791942, LOC107791945, LOC107791987,
LOC107791992, LOC107791997, LOC107792047, LOC107792095, LOC107792113, LOC107792166, LOC107792172, LOC107792305, LOC107792307, LOC107792320, LOC107792425, LOC107792434, LOC107792435, LOC107792553, LOC107792596, LOC107792602, LOC107792604, LOC107792644, LOC107792666, LOC107792682, LOC107792701, LOC107792723, LOC107792754, LOC107792793, LOC107792814,
LOC107792827, LOC107792892, LOC107792960, LOC107793017, LOC107793027, LOC107793039, LOC107793142, LOC107793146, LOC107793167, LOC107793171, LOC107793181, LOC107793188, LOC107793200, LOC107793216, LOC107793232, LOC107793273, LOC107793296, LOC107793301, LOC107793329, LOC107793350, LOC107793362, LOC107793507, LOC107793574, LOC107793611, LOC107793759,
LOC107793767, LOC107793799, LOC107793804, LOC107793843, LOC107793858, LOC107793885, LOC107793892, LOC107793926, LOC107793960, LOC107793983, LOC107794003, LOC107794009, LOC107794017, LOC107794036, LOC107794065, LOC107794115, LOC107794155, LOC107794163, LOC107794190, LOC107794200, LOC107794264, LOC107794279, LOC107794328, LOC107794357, LOC107794383,
LOC107794391, LOC107794408, LOC107794500, LOC107794511, LOC107794513, LOC107794520, LOC107794524, LOC107794525, LOC107794541, LOC107794567, LOC107794608, LOC107794615, LOC107794642, LOC107794655, LOC107794739, LOC107794741, LOC107794809, LOC107794842, LOC107794877, LOC107794929, LOC107794937, LOC107794993, LOC107795022, LOC107795054, LOC107795072,
LOC107795116, LOC107795157, LOC107795222, LOC107795224, LOC107795284, LOC107795324, LOC107795337, LOC107795436, LOC107795478, LOC107795590, LOC107795594, LOC107795620, LOC107795623, LOC107795627, LOC107795639, LOC107795640, LOC107795642, LOC107795681, LOC107795688, LOC107795693, LOC107795700, LOC107795801, LOC107795830, LOC107795869, LOC107795874,
LOC107795882, LOC107795898, LOC107795973, LOC107795997, LOC107796030, LOC107796078, LOC107796081, LOC107796173, LOC107796182, LOC107796271, LOC107796337, LOC107796340, LOC107796360, LOC107796371, LOC107796375, LOC107796395, LOC107796408, LOC107796463, LOC107796466, LOC107796500, LOC107796531, LOC107796580, LOC107796597, LOC107796611, LOC107796629
